Pathway: Styrene degradation - Ruminiclostridium cellulolyticum
KEGG pathway cce00643
Organism: Ruminiclostridium cellulolyticum (Prokaryotes > Bacteria > Clostridia > Ruminiclostridium)
The steps and any description are KEGG's general ones. This genome's genes are matched to them by orthology.
Class: Metabolism > Xenobiotics biodegradation and metabolism

## Reactions
* Acrylamide => Acrylic acid. Acrylic acid + Ammonia <=> Acrylamide + H2O (R05551, EC 3.5.1.4). Catalysed by amidase: Ccel_2653.
* 2-Phenylacetamide => Phenylacetic acid. 2-Phenylacetamide + H2O <=> Phenylacetic acid + Ammonia (R02540, EC 3.5.1.4). Catalysed by amidase: Ccel_2653.
